AGORA2 Clostridium phoceensis DSM 100334: Urea cycle
Organism: Clostridium phoceensis DSM 100334
7 reactions and 8 genes.

1. N-acetylglutamate synthase (ACGS), EC 2.3.1.1
   Acetyl-CoA + L-glutamate => N-acetyl-L-glutamate(2-) + CoA + H+  (cytosol)
   Genes: BN1969_RS06235 or (BN1969_RS14615 or BN1969_RS05370)

2. Acetylornithine deacetylase, reversible (ACODAr), EC 3.5.1.14, 3.5.1.16
   N(2)-acetyl-L-ornithine + H2O <=> Acetate + Ornithine  (cytosol)
   Genes: BN1969_RS04205

3. ornithine carbamoyltransferase (OCBT), EC 2.1.3.3
   Carbamoyl phosphate + Ornithine <=> L-citrulline + H+ + phosphate  (cytosol)
   Genes: BN1969_RS06220

4. N-acetyl-g-glutamyl-phosphate reductase (AGPR), EC 1.2.1.38
   2-acetamido-5-oxopentanoate + NADP+ + phosphate <=> N-acetyl-L-gamma-glutamyl phosphate(3-) + H+ + NADPH  (cytosol)
   Genes: BN1969_RS06240

5. Arginase (ARGN), EC 3.5.3.1
   L-arginine + H2O => Ornithine + Urea  (cytosol)
   Genes: BN1969_RS10455

6. L-Glutamate 5-Semialdehyde Dehydratase (Spontaneous) (G5SADs)
   L-Glutamate 5-semialdehyde => 1-Pyrroline-5-carboxylate + H2O + H+  (cytosol)

7. Spermidine Synthase (SPMS), EC 2.5.1.16
   S-Adenosylmethioninamine + Putrescine => 5-Methylthioadenosine + H+ + Spermidine  (cytosol)
   Genes: BN1969_RS15315